Protein homeostasis > ubiquitin-proteasome system > ubiquitin-fold protein conjugation > Cullin-based ubiquitylation complexes > CUL3-BTB E3 ubiquitin ligase complexes > BTB/POZ substrate adaptor activities > substrate adaptor (BPM)
Oryza alta, MapMan bin assignment (PLAZA 5.0)

Identifier: 19.2.2.8.2.2.6
Parent bin: Protein homeostasis > ubiquitin-proteasome system > ubiquitin-fold protein conjugation > Cullin-based ubiquitylation complexes > CUL3-BTB E3 ubiquitin ligase complexes > BTB/POZ substrate adaptor activities

Genes assigned to this bin (8):
GWHGAZTO027073 GWHGAZTO041657 GWHGAZTO042210 GWHGAZTO045380 GWHGAZTO076949 GWHGAZTO089379 GWHGAZTO089874 GWHGAZTO092866
